A KEGG organism pathway
Organism: Paracoccidioides brasiliensis (Eukaryotes > Fungi > Ascomycetes > Eurotiomycetes)
Derived from the reference map by orthology, which does not show that the pathway is active here.

Reaction sequence 1
(1) 3-Phospho-D-glycerate => 3-Phosphonooxypyruvate. 3-Phospho-D-glycerate + NAD+ <=> 3-Phosphonooxypyruvate + NADH + H+ (R01513, EC 1.1.1.95). Catalysed by D-3-phosphoglycerate dehydrogenase / 2-oxoglutarate reductase: PADG_05896, PADG_08648.
(2) 3-Phosphonooxypyruvate => O-Phospho-L-serine. O-Phospho-L-serine + 2-Oxoglutarate <=> 3-Phosphonooxypyruvate + L-Glutamate (R04173, EC 2.6.1.52). Catalysed by phosphoserine aminotransferase: PADG_06213.
(3) O-Phospho-L-serine => L-Serine. O-Phospho-L-serine + H2O <=> L-Serine + Orthophosphate (R00582, EC 3.1.3.3). Catalysed by phosphoserine phosphatase: PADG_06060.

Reaction sequence 2 (genes listed for only part of it)
(1) Formaldehyde => Glycerone. Reaction R01440. No gene is listed for this step.
(2) Glycerone => Glycerone phosphate. ATP + Glycerone <=> ADP + Glycerone phosphate (R01011, EC 2.7.1.29). Catalysed by triose/dihydroxyacetone kinase / FAD-AMP lyase (cyclizing): PADG_06855.
(3) Glycerone phosphate <=> D-Fructose 1,6-bisphosphate. D-Fructose 1,6-bisphosphate <=> Glycerone phosphate + D-Glyceraldehyde 3-phosphate (R01068, EC 4.1.2.13). Catalysed by fructose-bisphosphate aldolase, class II: PADG_08012, PADG_00668.
(4) D-Fructose 1,6-bisphosphate => D-Fructose 6-phosphate. D-Fructose 1,6-bisphosphate + H2O <=> D-Fructose 6-phosphate + Orthophosphate (R00762, EC 3.1.3.11). Catalysed by fructose-1,6-bisphosphatase I: PADG_01706.

Further reactions
  Glycine => L-Serine. 5,10-Methylenetetrahydrofolate + Glycine + H2O <=> Tetrahydrofolate + L-Serine (R00945, EC 2.1.2.1). Catalysed by glycine hydroxymethyltransferase: PADG_05277, PADG_05111.
  L-Serine => Hydroxypyruvate. L-Serine + Glyoxylate <=> Hydroxypyruvate + Glycine (R00588, EC 2.6.1.45). Catalysed by alanine-glyoxylate transaminase / serine-glyoxylate transaminase / serine-pyruvate transaminase: PADG_03020.
  2-Phospho-D-glycerate <=> Phosphoenolpyruvate. 2-Phospho-D-glycerate <=> Phosphoenolpyruvate + H2O (R00658, EC 4.2.1.11). Catalysed by enolase 1/2/3: PADG_04059.
  Acetate <=> Acetyl phosphate. ATP + Acetate <=> ADP + Acetyl phosphate (R00315, EC 2.7.2.1). Catalysed by acetate kinase: PADG_00940.
  Acetate <=> Acetyl-CoA. ATP + Acetate + CoA <=> AMP + Diphosphate + Acetyl-CoA (R00235, EC 6.2.1.1). Catalysed by acetyl-CoA synthetase: PADG_01677.
  D-Fructose 6-phosphate => D-Fructose 1,6-bisphosphate. ATP + D-Fructose 6-phosphate <=> ADP + D-Fructose 1,6-bisphosphate (R00756, EC 2.7.1.11). Catalysed by 6-phosphofructokinase 1: PADG_00192.
  L-Serine => 5,10-Methylenetetrahydromethanopterin. L-Serine + 5,6,7,8-Tetrahydromethanopterin <=> 5,10-Methylenetetrahydromethanopterin + Glycine + H2O (R09099, EC 2.1.2.1). Catalysed by glycine hydroxymethyltransferase: PADG_05277, PADG_05111.
  2-Phospho-D-glycerate <=> 3-Phospho-D-glycerate (R01518, EC 5.4.2.12). Catalysed by 2,3-bisphosphoglycerate-independent phosphoglycerate mutase: PADG_05109.
  Formate => CO2. Formate + NAD+ <=> H+ + CO2 + NADH (R00519, EC 1.17.1.9). Catalysed by formate dehydrogenase: PADG_06221.
  S-(Hydroxymethyl)glutathione => S-Formylglutathione. S-(Hydroxymethyl)glutathione + NAD+ <=> S-Formylglutathione + NADH + H+ (R06983, EC 1.1.1.284). Catalysed by S-(hydroxymethyl)glutathione dehydrogenase / alcohol dehydrogenase: PADG_03276.
  S-Formylglutathione => Formate. S-Formylglutathione + H2O <=> Formate + Glutathione (R00527, EC 3.1.2.12). Catalysed by S-formylglutathione hydrolase: PADG_07699.
  Methanol => Formaldehyde. Methanol + Oxygen <=> Formaldehyde + Hydrogen peroxide (R00608, EC 1.1.3.13). Catalysed by alcohol oxidase: PADG_00649.

Name of this pathway: Methane metabolism - Paracoccidioides brasiliensis
KEGG pathway pbn00680
Class: Metabolism > Energy metabolism

Modules complete in this genome
  Serine biosynthesis, glycerate-3P => serine (M00020)
